# RNA processing > pre-RNA splicing > spliceosome assembly and disassembly > RNA helicase activities > RNA helicase (Sub2)

Organism: Beta vulgaris subsp. vulgaris
Source: MapMan bin assignment (MapMan store resource 534)

Genes assigned to this bin (1):
- bv2_030180_spho

Identifier: 16.1.5.1.1
Parent bin: RNA processing > pre-RNA splicing > spliceosome assembly and disassembly > RNA helicase activities
